A KEGG organism pathway
Organism: Prionailurus bengalensis (leopard cat) (Eukaryotes > Animals > Mammals > Carnivora) (part 1 of 2)
Derived from the reference map by orthology, which does not show that the pathway is active here.

Genes
122476339: LOW QUALITY PROTEIN: heat shock cognate 71 kDa protein-like [K03283]
122478299: heat shock 70 kDa protein 1 [K03283]
122478300: heat shock 70 kDa protein 1-like [K03283]
HSPA8 (122483090): heat shock cognate 71 kDa protein isoform X1 [K03283]
SNW1 (122469390): SNW domain-containing protein 1 [K06063]
PPIE (122482139): peptidyl-prolyl cis-trans isomerase E isoform X1 [K09564; EC 5.2.1.8]
PPIH (122480358): peptidyl-prolyl cis-trans isomerase H isoform X1 [K09567; EC 5.2.1.8]
PRPF19 (122483839): pre-mRNA-processing factor 19 [K10599; EC 2.3.2.27]
SNRPB (122496475): small nuclear ribonucleoprotein-associated proteins B and B' isoform X1 [K11086]
SNRPD1 (122470627): small nuclear ribonucleoprotein Sm D1 isoform X1 [K11087]
SNRPD3 (122470375): small nuclear ribonucleoprotein Sm D3 [K11088]
SNRPA (122494026): U1 small nuclear ribonucleoprotein A [K11091]
SNRPA1 (122468309): U2 small nuclear ribonucleoprotein A' [K11092]
122486416: LOW QUALITY PROTEIN: U2 small nuclear ribonucleoprotein A'-like [K11092]
SNRNP70 (122494837): U1 small nuclear ribonucleoprotein 70 kDa isoform X1 [K11093]
SNRPB2 (122496590): U2 small nuclear ribonucleoprotein B'' [K11094]
122473182: U1 small nuclear ribonucleoprotein C-like [K11095]
122475276: U1 small nuclear ribonucleoprotein C [K11095]
122480589: U1 small nuclear ribonucleoprotein C-like [K11095]
SNRPC (122489437): U1 small nuclear ribonucleoprotein C [K11095]
SNRPD2 (122494949): small nuclear ribonucleoprotein Sm D2 [K11096]
SNRPE (122475637): small nuclear ribonucleoprotein E isoform X1 [K11097]
122467962: small nuclear ribonucleoprotein F-like [K11098]
SNRPF (122472528): small nuclear ribonucleoprotein F [K11098]
122487999: small nuclear ribonucleoprotein F-like [K11098]
122488337: small nuclear ribonucleoprotein F-like [K11098]
122466897: small nuclear ribonucleoprotein G-like [K11099]
122472980: small nuclear ribonucleoprotein G-like [K11099]
122479633: small nuclear ribonucleoprotein G-like [K11099]
122484404: small nuclear ribonucleoprotein G-like [K11099]
SNRPG (122496969): small nuclear ribonucleoprotein G [K11099]
SART1 (122484491): U4/U6.U5 tri-snRNP-associated protein 1 isoform X1 [K11984]
LSM2 (122478302): U6 snRNA-associated Sm-like protein LSm2 [K12621]
LSM3 (122487552): U6 snRNA-associated Sm-like protein LSm3 [K12622]
122491801: U6 snRNA-associated Sm-like protein LSm3 [K12622]
LSM4 (122487102): U6 snRNA-associated Sm-like protein LSm4 isoform X1 [K12623]
LSM5 (122488076): U6 snRNA-associated Sm-like protein LSm5 [K12624]
LSM6 (122475842): U6 snRNA-associated Sm-like protein LSm6 [K12625]
LSM7 (122486648): U6 snRNA-associated Sm-like protein LSm7 [K12626]
LSM8 (122488142): LSM8 homolog, U6 small nuclear RNA associated [K12627]
PRPF4 (122475384): U4/U6 small nuclear ribonucleoprotein Prp4 isoform X1 [K12662]
122468037: peptidyl-prolyl cis-trans isomerase-like 1 [K12733; EC 5.2.1.8]
PPIL1 (122489452): peptidyl-prolyl cis-trans isomerase-like 1 [K12733; EC 5.2.1.8]
122471203: heterogeneous nuclear ribonucleoprotein A1 [K12741]
HNRNPA1 (122473522): heterogeneous nuclear ribonucleoprotein A1 [K12741]
122478726: LOW QUALITY PROTEIN: heterogeneous nuclear ribonucleoprotein A3-like [K12741]
HNRNPA3 (122481501): heterogeneous nuclear ribonucleoprotein A3 isoform X1 [K12741]
122490362: heterogeneous nuclear ribonucleoprotein A1-like [K12741]
122491451: heterogeneous nuclear ribonucleoprotein A3-like isoform X1 [K12741]
122476943: LOW QUALITY PROTEIN: probable ATP-dependent RNA helicase DDX46 [K12811; EC 5.6.2.7]
DDX46 (122487510): probable ATP-dependent RNA helicase DDX46 isoform X1 [K12811; EC 5.6.2.7]
DDX39B (122478280): spliceosome RNA helicase DDX39B [K12812; EC 5.6.2.7]
122489600: LOW QUALITY PROTEIN: spliceosome RNA helicase DDX39B-like [K12812; EC 5.6.2.7]
DHX16 (122489318): pre-mRNA-splicing factor ATP-dependent RNA helicase DHX16 [K12813; EC 5.6.2.6]
DHX38 (122494411): pre-mRNA-splicing factor ATP-dependent RNA helicase PRP16 isoform X1 [K12815; EC 5.6.2.6]
CDC40 (122489858): pre-mRNA-processing factor 17 [K12816]
PRPF18 (122473424): pre-mRNA-splicing factor 18 isoform X1 [K12817]
DHX8 (122485652): ATP-dependent RNA helicase DHX8 [K12818; EC 5.6.2.6]
SLU7 (122492935): pre-mRNA-splicing factor SLU7 [K12819]
DHX15 (122478994): pre-mRNA-splicing factor ATP-dependent RNA helicase DHX15 [K12820; EC 5.6.2.6]
PRPF40B (122473361): pre-mRNA-processing factor 40 homolog B isoform X1 [K12821]
PRPF40A (122481343): pre-mRNA-processing factor 40 homolog A isoform X1 [K12821]
RBM25 (122469288): RNA-binding protein 25 isoform X1 [K12822]
DDX5 (122485783): probable ATP-dependent RNA helicase DDX5 isoform X1 [K12823; EC 5.6.2.7]
TCERG1 (122488643): transcription elongation regulator 1 isoform X1 [K12824]
SF3A1 (122470988): splicing factor 3A subunit 1 [K12825]
SF3A2 (122486640): splicing factor 3A subunit 2 [K12826]
SF3A3 (122480308): splicing factor 3A subunit 3 [K12827]
SF3B1 (122481607): splicing factor 3B subunit 1 isoform X1 [K12828]
SF3B2 (122484498): splicing factor 3B subunit 2 isoform X1 [K12829]
SF3B3 (122494440): splicing factor 3B subunit 3 isoform X1 [K12830]
SF3B4 (122481105): splicing factor 3B subunit 4 isoform X1 [K12831]
SF3B5 (122490057): splicing factor 3B subunit 5 [K12832]
SF3B6 (122497397): splicing factor 3B subunit 6 [K12833]
PHF5A (122472817): PHD finger-like domain-containing protein 5A [K12834]
DDX42 (122485766): ATP-dependent RNA helicase DDX42 isoform X1 [K12835; EC 5.6.2.7]
U2AF1 (122491126): splicing factor U2AF 35 kDa subunit isoform X1 [K12836]
U2AF1L4 (122495039): splicing factor U2AF 26 kDa subunit [K12836]
U2AF2 (122493705): splicing factor U2AF 65 kDa subunit isoform X1 [K12837]
PUF60 (122495907): poly(U)-binding-splicing factor PUF60 isoform X1 [K12838]
SMNDC1 (122493235): survival of motor neuron-related-splicing factor 30 isoform X1 [K12839]
RBM17 (122473548): splicing factor 45 isoform X1 [K12840]
CHERP (122488675): calcium homeostasis endoplasmic reticulum protein isoform X1 [K12841]
U2SURP (122491900): U2 snRNP-associated SURP motif-containing protein isoform X1 [K12842]
PRPF3 (122481117): U4/U6 small nuclear ribonucleoprotein Prp3 isoform X1 [K12843]
PRPF31 (122494732): U4/U6 small nuclear ribonucleoprotein Prp31 [K12844]
SNU13 (122472824): NHP2-like protein 1 isoform X1 [K12845]
122479710: LOW QUALITY PROTEIN: U4/U6.U5 small nuclear ribonucleoprotein 27 kDa protein-like [K12846]
SNRNP27 (122496958): U4/U6.U5 small nuclear ribonucleoprotein 27 kDa protein [K12846]
USP39 (122497108): U4/U6.U5 tri-snRNP-associated protein 2 [K12847]
ZMAT2 (122488216): zinc finger matrin-type protein 2 [K12848]
PRPF38A (122480502): pre-mRNA-splicing factor 38A isoform X1 [K12849]
PRPF38B (122480869): pre-mRNA-splicing factor 38B [K12850]
EFTUD2 (122485697): 116 kDa U5 small nuclear ribonucleoprotein component [K12852]
SNRNP200 (122497218): U5 small nuclear ribonucleoprotein 200 kDa helicase [K12854; EC 5.6.2.6]
PRPF6 (122467135): pre-mRNA-processing factor 6 [K12855]
PRPF8 (122485118): pre-mRNA-processing-splicing factor 8 [K12856]
SNRNP40 (122480208): U5 small nuclear ribonucleoprotein 40 kDa protein [K12857]
DDX23 (122472337): probable ATP-dependent RNA helicase DDX23 [K12858; EC 5.6.2.7]
TXNL4A (122470895): thioredoxin-like protein 4A isoform X1 [K12859]
CDC5L (122489580): cell division cycle 5-like protein [K12860]
BCAS2 (122480973): pre-mRNA-splicing factor SPF27 [K12861]
PLRG1 (122475253): pleiotropic regulator 1 isoform X1 [K12862]
CWC15 (122483195): spliceosome-associated protein CWC15 homolog [K12863]
122483636: LOW QUALITY PROTEIN: spliceosome-associated protein CWC15 homolog [K12863]
CTNNBL1 (122496294): beta-catenin-like protein 1 [K12864]
PQBP1 (122476856): polyglutamine-binding protein 1 [K12865]
WBP11 (122473175): WW domain-binding protein 11 [K12866]
XAB2 (122488637): pre-mRNA-splicing factor SYF1 [K12867]
SYF2 (122480089): pre-mRNA-splicing factor SYF2 [K12868]
122480090: pre-mRNA-splicing factor SYF2 isoform X1 [K12868]
CRNKL1 (122496622): crooked neck-like protein 1 [K12869]
ISY1 (122487568): pre-mRNA-splicing factor ISY1 homolog [K12870]
CCDC12 (122487196): coiled-coil domain-containing protein 12 isoform X1 [K12871]
RBM22 (122493355): pre-mRNA-splicing factor RBM22 [K12872]
BUD31 (122471960): protein BUD31 homolog [K12873]
AQR (122468814): RNA helicase aquarius [K12874]
ACIN1 (122468884): apoptotic chromatin condensation inducer in the nucleus isoform X1 [K12875]
RBM8A (122481070): RNA-binding protein 8A isoform X1 [K12876]
MAGOHB (122474053): protein mago nashi homolog 2 isoform X1 [K12877]
MAGOH (122480520): protein mago nashi homolog [K12877]
THOC1 (122470620): THO complex subunit 1 [K12878]
THOC2 (122477486): THO complex subunit 2 isoform X1 [K12879]
THOC3 (122492047): THO complex subunit 3 [K12880]
ALYREF (122485958): THO complex subunit 4 [K12881]
NCBP1 (122475455): nuclear cap-binding protein subunit 1 isoform X1 [K12882]
NCBP2L (122477772): LOW QUALITY PROTEIN: nuclear cap-binding protein subunit 2-like [K12883]
NCBP2 (122491579): nuclear cap-binding protein subunit 2 isoform X1 [K12883]
HNRNPC (122467708): heterogeneous nuclear ribonucleoproteins C1/C2 isoform X1 [K12884]
RBMX (122477853): RNA-binding motif protein, X chromosome isoform X1 [K12885]
HNRNPK (122474476): heterogeneous nuclear ribonucleoprotein K isoform X1 [K12886]
HNRNPM (122486811): heterogeneous nuclear ribonucleoprotein M isoform X1 [K12887]
HNRNPU (122475865): heterogeneous nuclear ribonucleoprotein U isoform X1 [K12888]
PCBP1 (122496960): poly(rC)-binding protein 1 [K12889]
SRSF1 (122485334): serine/arginine-rich splicing factor 1 isoform X1 [K12890]
SRSF2 (122486133): serine/arginine-rich splicing factor 2 [K12891]
SRSF3 (122490356): serine/arginine-rich splicing factor 3 [K12892]
SRSF5 (122469259): serine/arginine-rich splicing factor 5 isoform X1 [K12893]
SRSF4 (122480196): serine/arginine-rich splicing factor 4 [K12893]
SRSF6 (122496257): serine/arginine-rich splicing factor 6 [K12893]
SRSF7 (122497245): serine/arginine-rich splicing factor 7 isoform X1 [K12896]
TRA2A (122488000): transformer-2 protein homolog alpha [K12897]
TRA2B (122491641): transformer-2 protein homolog beta isoform X1 [K12897]
SRSF10 (122482092): serine/arginine-rich splicing factor 10 isoform X1 [K12900]
EIF4A3 (122486180): eukaryotic initiation factor 4A-III [K13025; EC 5.6.2.7]
SF1 (122483974): splicing factor 1 isoform X1 [K13095]
FUS (122471415): RNA-binding protein FUS isoform X1 [K13098]
GPKOW (122477953): G-patch domain and KOW motifs-containing protein [K13101]
BUD13 (122482992): BUD13 homolog isoform X1 [K13106]
RBMX2 (122478015): RNA-binding motif protein, X-linked 2 [K13107]
SNIP1 (122480294): smad nuclear-interacting protein 1 [K13108]
THOC5 (122470414): THO complex subunit 5 homolog isoform X1 [K13174]
THOC6 (122471775): THO complex subunit 6 homolog isoform X1 [K13175]
THOC7 (122487394): THO complex subunit 7 homolog [K13176]
122469741: U1 spliceosomal RNA [K14276]
122469753: U1 spliceosomal RNA [K14276]
122469765: U1 spliceosomal RNA [K14276]
122469777: U1 spliceosomal RNA [K14276]
122469789: U1 spliceosomal RNA [K14276]
122469801: U1 spliceosomal RNA [K14276]
122469813: U1 spliceosomal RNA [K14276]
122469825: U1 spliceosomal RNA [K14276]
122469836: U1 spliceosomal RNA [K14276]
122469848: U1 spliceosomal RNA [K14276]
122469860: U1 spliceosomal RNA [K14276]
122469873: U1 spliceosomal RNA [K14276]
122469885: U1 spliceosomal RNA [K14276]
122469896: U1 spliceosomal RNA [K14276]
122471090: U1 spliceosomal RNA [K14276]
122471091: U1 spliceosomal RNA [K14276]
122472089: U1 spliceosomal RNA [K14276]
122472090: U1 spliceosomal RNA [K14276]
122474189: U1 spliceosomal RNA [K14276]
122474190: U1 spliceosomal RNA [K14276]
122474191: U1 spliceosomal RNA [K14276]
122474192: U1 spliceosomal RNA [K14276]
122474193: U1 spliceosomal RNA [K14276]
122476649: U1 spliceosomal RNA [K14276]
122476650: U1 spliceosomal RNA [K14276]
122478135: U1 spliceosomal RNA [K14276]
122478146: U1 spliceosomal RNA [K14276]
122478153: U1 spliceosomal RNA [K14276]
122478154: U1 spliceosomal RNA [K14276]
122478155: U1 spliceosomal RNA [K14276]
122478540: U1 spliceosomal RNA [K14276]
122478557: U1 spliceosomal RNA [K14276]
122478571: U1 spliceosomal RNA [K14276]
122478636: U1 spliceosomal RNA [K14276]
122478638: U1 spliceosomal RNA [K14276]
122478639: U1 spliceosomal RNA [K14276]
122478640: U1 spliceosomal RNA [K14276]
122478641: U1 spliceosomal RNA [K14276]
122479299: U1 spliceosomal RNA [K14276]
122479300: U1 spliceosomal RNA [K14276]
122482386: U1 spliceosomal RNA [K14276]
122482389: U1 spliceosomal RNA [K14276]
122482390: U1 spliceosomal RNA [K14276]
122482391: U1 spliceosomal RNA [K14276]
122482392: U1 spliceosomal RNA [K14276]
122482393: U1 spliceosomal RNA [K14276]
122482395: U1 spliceosomal RNA [K14276]
122482396: U1 spliceosomal RNA [K14276]
122482397: U1 spliceosomal RNA [K14276]
122482398: U1 spliceosomal RNA [K14276]
122482400: U1 spliceosomal RNA [K14276]
122482401: U1 spliceosomal RNA [K14276]
122482402: U1 spliceosomal RNA [K14276]
122484607: U1 spliceosomal RNA [K14276]
122484608: U1 spliceosomal RNA [K14276]
122484609: U1 spliceosomal RNA [K14276]
122484610: U1 spliceosomal RNA [K14276]
122486223: U1 spliceosomal RNA [K14276]
122486235: U1 spliceosomal RNA [K14276]
122486246: U1 spliceosomal RNA [K14276]
122486255: U1 spliceosomal RNA [K14276]
122486258: U1 spliceosomal RNA [K14276]
122490722: U1 spliceosomal RNA [K14276]
122492527: U1 spliceosomal RNA [K14276]
122492538: U1 spliceosomal RNA [K14276]
122492544: U1 spliceosomal RNA [K14276]
122493645: U1 spliceosomal RNA [K14276]
122495306: U1 spliceosomal RNA [K14276]
122495307: U1 spliceosomal RNA [K14276]
122496738: U1 spliceosomal RNA [K14276]
122496785: U1 spliceosomal RNA [K14276]
122496836: U1 spliceosomal RNA [K14276]
122496857: U1 spliceosomal RNA [K14276]
122496861: U1 spliceosomal RNA [K14276]
122467444: U2 spliceosomal RNA [K14277]
122467449: U2 spliceosomal RNA [K14277]
122469903: U2 spliceosomal RNA [K14277]
122469904: U2 spliceosomal RNA [K14277]
122469905: U2 spliceosomal RNA [K14277]
122469915: U2 spliceosomal RNA [K14277]
122469922: U2 spliceosomal RNA [K14277]
122471093: U2 spliceosomal RNA [K14277]
122471094: U2 spliceosomal RNA [K14277]
122471096: U2 spliceosomal RNA [K14277]
122471101: U2 spliceosomal RNA [K14277]
122471103: U2 spliceosomal RNA [K14277]
122472093: U2 spliceosomal RNA [K14277]
122474194: U2 spliceosomal RNA [K14277]
122474195: U2 spliceosomal RNA [K14277]
122474200: U2 spliceosomal RNA [K14277]
122476651: U2 spliceosomal RNA [K14277]
122478161: U2 spliceosomal RNA [K14277]
122478162: U2 spliceosomal RNA [K14277]
122478646: U2 spliceosomal RNA [K14277]
122478647: U2 spliceosomal RNA [K14277]
122478648: U2 spliceosomal RNA [K14277]
122478649: U2 spliceosomal RNA [K14277]
122479302: U2 spliceosomal RNA [K14277]
122479303: U2 spliceosomal RNA [K14277]
122479308: U2 spliceosomal RNA [K14277]
122482168: U2 spliceosomal RNA [K14277]
122482169: U2 spliceosomal RNA [K14277]
122482172: U2 spliceosomal RNA [K14277]
122482405: U2 spliceosomal RNA [K14277]
122482406: U2 spliceosomal RNA [K14277]
122482409: U2 spliceosomal RNA [K14277]
122484611: U2 spliceosomal RNA [K14277]
122484612: U2 spliceosomal RNA [K14277]
122486259: U2 spliceosomal RNA [K14277]
122486260: U2 spliceosomal RNA [K14277]
122486261: U2 spliceosomal RNA [K14277]
122486262: U2 spliceosomal RNA [K14277]
122486263: U2 spliceosomal RNA [K14277]
122486264: U2 spliceosomal RNA [K14277]
122486265: U2 spliceosomal RNA [K14277]
122486266: U2 spliceosomal RNA [K14277]
122486267: U2 spliceosomal RNA [K14277]
122486268: U2 spliceosomal RNA [K14277]
122486269: U2 spliceosomal RNA [K14277]
122486270: U2 spliceosomal RNA [K14277]
122486271: U2 spliceosomal RNA [K14277]
122488867: U2 spliceosomal RNA [K14277]
122488868: U2 spliceosomal RNA [K14277]
122492546: U2 spliceosomal RNA [K14277]
122492562: U2 spliceosomal RNA [K14277]
122493650: U2 spliceosomal RNA [K14277]
122495309: U2 spliceosomal RNA [K14277]
122496148: U2 spliceosomal RNA [K14277]
122496870: U2 spliceosomal RNA [K14277]
122496874: U2 spliceosomal RNA [K14277]
122496901: U2 spliceosomal RNA [K14277]
122467465: U4 spliceosomal RNA [K14278]
122467467: U4 spliceosomal RNA [K14278]
122469647: U4 spliceosomal RNA [K14278]
122469656: U4 spliceosomal RNA [K14278]
122469660: U4 spliceosomal RNA [K14278]
122471105: U4 spliceosomal RNA [K14278]
122471106: U4 spliceosomal RNA [K14278]
122471107: U4 spliceosomal RNA [K14278]
122471108: U4 spliceosomal RNA [K14278]
122475537: U4 spliceosomal RNA [K14278]
122475538: U4 spliceosomal RNA [K14278]
122475539: U4 spliceosomal RNA [K14278]
122475540: U4 spliceosomal RNA [K14278]
122476661: U4 spliceosomal RNA [K14278]
122478178: U4 spliceosomal RNA [K14278]
122478179: U4 spliceosomal RNA [K14278]
122478330: U4 spliceosomal RNA [K14278]
122479178: U4 spliceosomal RNA [K14278]
122479328: U4 spliceosomal RNA [K14278]
122479332: U4 spliceosomal RNA [K14278]
122482196: U4 spliceosomal RNA [K14278]
122482198: U4 spliceosomal RNA [K14278]
122482200: U4 spliceosomal RNA [K14278]
122482205: U4 spliceosomal RNA [K14278]
122484630: U4 spliceosomal RNA [K14278]
122486284: U4 spliceosomal RNA [K14278]
122486286: U4 spliceosomal RNA [K14278]
122488890: U4 spliceosomal RNA [K14278]
122490739: U4 spliceosomal RNA [K14278]
122492566: U4 spliceosomal RNA [K14278]
122492568: U4 spliceosomal RNA [K14278]
122492573: U4 spliceosomal RNA [K14278]
122496150: U4 spliceosomal RNA [K14278]
122496230: U4 spliceosomal RNA [K14278]
122496250: U4 spliceosomal RNA [K14278]
122496989: U4 spliceosomal RNA [K14278]
122469663: U5 spliceosomal RNA [K14279]
122469664: U5 spliceosomal RNA [K14279]
122469666: U5 spliceosomal RNA [K14279]
122471111: U5 spliceosomal RNA [K14279]
122475543: U5 spliceosomal RNA [K14279]
122476662: U5 spliceosomal RNA [K14279]
122478180: U5 spliceosomal RNA [K14279]
122479180: U5 spliceosomal RNA [K14279]
122479181: U5 spliceosomal RNA [K14279]
122479182: U5 spliceosomal RNA [K14279]
122482206: U5 spliceosomal RNA [K14279]
122482207: U5 spliceosomal RNA [K14279]
122482208: U5 spliceosomal RNA [K14279]
122488892: U5 spliceosomal RNA [K14279]
122493566: U5 spliceosomal RNA [K14279]
122495315: U5 spliceosomal RNA [K14279]
122496158: U5 spliceosomal RNA [K14279]
122467352: U6 spliceosomal RNA [K14280]
122467353: U6 spliceosomal RNA [K14280]
122467354: U6 spliceosomal RNA [K14280]
122467355: U6 spliceosomal RNA [K14280]
122467356: U6 spliceosomal RNA [K14280]
122467357: U6 spliceosomal RNA [K14280]
122467358: U6 spliceosomal RNA [K14280]
122467359: U6 spliceosomal RNA [K14280]
122467360: U6 spliceosomal RNA [K14280]
122467363: U6 spliceosomal RNA [K14280]
122467364: U6 spliceosomal RNA [K14280]
122467365: U6 spliceosomal RNA [K14280]
122467366: U6 spliceosomal RNA [K14280]
122467367: U6 spliceosomal RNA [K14280]
122467368: U6 spliceosomal RNA [K14280]
122467369: U6 spliceosomal RNA [K14280]
122467370: U6 spliceosomal RNA [K14280]
122467371: U6 spliceosomal RNA [K14280]
122467372: U6 spliceosomal RNA [K14280]
122467373: U6 spliceosomal RNA [K14280]
122467374: U6 spliceosomal RNA [K14280]
122467375: U6 spliceosomal RNA [K14280]
122467376: U6 spliceosomal RNA [K14280]
122467381: U6 spliceosomal RNA [K14280]
122467382: U6 spliceosomal RNA [K14280]
122467383: U6 spliceosomal RNA [K14280]
122467385: U6 spliceosomal RNA [K14280]
122467386: U6 spliceosomal RNA [K14280]
122467387: U6 spliceosomal RNA [K14280]
122467388: U6 spliceosomal RNA [K14280]
122467389: U6 spliceosomal RNA [K14280]
122467392: U6 spliceosomal RNA [K14280]
122467393: U6 spliceosomal RNA [K14280]
122467396: U6 spliceosomal RNA [K14280]
122467397: U6 spliceosomal RNA [K14280]
122467398: U6 spliceosomal RNA [K14280]
122467399: U6 spliceosomal RNA [K14280]
122467400: U6 spliceosomal RNA [K14280]
122467403: U6 spliceosomal RNA [K14280]
122467468: U6 spliceosomal RNA [K14280]
122467469: U6 spliceosomal RNA [K14280]
122467471: U6 spliceosomal RNA [K14280]
122467472: U6 spliceosomal RNA [K14280]
122467473: U6 spliceosomal RNA [K14280]
122467474: U6 spliceosomal RNA [K14280]
122467475: U6 spliceosomal RNA [K14280]
122467476: U6 spliceosomal RNA [K14280]
122469667: U6 spliceosomal RNA [K14280]
122469669: U6 spliceosomal RNA [K14280]
122469670: U6 spliceosomal RNA [K14280]
122469671: U6 spliceosomal RNA [K14280]
122469672: U6 spliceosomal RNA [K14280]
122469673: U6 spliceosomal RNA [K14280]
122469674: U6 spliceosomal RNA [K14280]
122469675: U6 spliceosomal RNA [K14280]
122469676: U6 spliceosomal RNA [K14280]
122469677: U6 spliceosomal RNA [K14280]
122469678: U6 spliceosomal RNA [K14280]
122469679: U6 spliceosomal RNA [K14280]
122469680: U6 spliceosomal RNA [K14280]
122469681: U6 spliceosomal RNA [K14280]
122469682: U6 spliceosomal RNA [K14280]
122469683: U6 spliceosomal RNA [K14280]
122469684: U6 spliceosomal RNA [K14280]
122469685: U6 spliceosomal RNA [K14280]
122469686: U6 spliceosomal RNA [K14280]
122469687: U6 spliceosomal RNA [K14280]
122469688: U6 spliceosomal RNA [K14280]
122469689: U6 spliceosomal RNA [K14280]
122469690: U6 spliceosomal RNA [K14280]
122469691: U6 spliceosomal RNA [K14280]
122469692: U6 spliceosomal RNA [K14280]
122469693: U6 spliceosomal RNA [K14280]
122469694: U6 spliceosomal RNA [K14280]
122469695: U6 spliceosomal RNA [K14280]
122469696: U6 spliceosomal RNA [K14280]
122469697: U6 spliceosomal RNA [K14280]
122469698: U6 spliceosomal RNA [K14280]
122469699: U6 spliceosomal RNA [K14280]
122469700: U6 spliceosomal RNA [K14280]
122469701: U6 spliceosomal RNA [K14280]
122469702: U6 spliceosomal RNA [K14280]
122469703: U6 spliceosomal RNA [K14280]
122469704: U6 spliceosomal RNA [K14280]
122469705: U6 spliceosomal RNA [K14280]
122469706: U6 spliceosomal RNA [K14280]
122469707: U6 spliceosomal RNA [K14280]
122469708: U6 spliceosomal RNA [K14280]
122469710: U6 spliceosomal RNA [K14280]
122469711: U6 spliceosomal RNA [K14280]
122469712: U6 spliceosomal RNA [K14280]
122469713: U6 spliceosomal RNA [K14280]
122469714: U6 spliceosomal RNA [K14280]
122469715: U6 spliceosomal RNA [K14280]
122469716: U6 spliceosomal RNA [K14280]
122469717: U6 spliceosomal RNA [K14280]
122469718: U6 spliceosomal RNA [K14280]
122469720: U6 spliceosomal RNA [K14280]
122469722: U6 spliceosomal RNA [K14280]
122469725: U6 spliceosomal RNA [K14280]
122469727: U6 spliceosomal RNA [K14280]
122469730: U6 spliceosomal RNA [K14280]
122469732: U6 spliceosomal RNA [K14280]
122469733: U6 spliceosomal RNA [K14280]
122471049: U6 spliceosomal RNA [K14280]
122471050: U6 spliceosomal RNA [K14280]
122471051: U6 spliceosomal RNA [K14280]
122471052: U6 spliceosomal RNA [K14280]
122471053: U6 spliceosomal RNA [K14280]
122471054: U6 spliceosomal RNA [K14280]
122471055: U6 spliceosomal RNA [K14280]
122471057: U6 spliceosomal RNA [K14280]
122471058: U6 spliceosomal RNA [K14280]
122471060: U6 spliceosomal RNA [K14280]
122471064: U6 spliceosomal RNA [K14280]
122471065: U6 spliceosomal RNA [K14280]
122471112: U6 spliceosomal RNA [K14280]
122471113: U6 spliceosomal RNA [K14280]
122471114: U6 spliceosomal RNA [K14280]
122471115: U6 spliceosomal RNA [K14280]
122471116: U6 spliceosomal RNA [K14280]
122471117: U6 spliceosomal RNA [K14280]
122471118: U6 spliceosomal RNA [K14280]
122471119: U6 spliceosomal RNA [K14280]
122471120: U6 spliceosomal RNA [K14280]
122471122: U6 spliceosomal RNA [K14280]
122471123: U6 spliceosomal RNA [K14280]
122471124: U6 spliceosomal RNA [K14280]
122471125: U6 spliceosomal RNA [K14280]
122471128: U6 spliceosomal RNA [K14280]
122472096: U6 spliceosomal RNA [K14280]
122472097: U6 spliceosomal RNA [K14280]
122472098: U6 spliceosomal RNA [K14280]
122472100: U6 spliceosomal RNA [K14280]
122472101: U6 spliceosomal RNA [K14280]
122472102: U6 spliceosomal RNA [K14280]
122472103: U6 spliceosomal RNA [K14280]
122472104: U6 spliceosomal RNA [K14280]
122472105: U6 spliceosomal RNA [K14280]
122472107: U6 spliceosomal RNA [K14280]
122472109: U6 spliceosomal RNA [K14280]
122474090: U6 spliceosomal RNA [K14280]
122474091: U6 spliceosomal RNA [K14280]
122474092: U6 spliceosomal RNA [K14280]
122474093: U6 spliceosomal RNA [K14280]
122474094: U6 spliceosomal RNA [K14280]
122474095: U6 spliceosomal RNA [K14280]
122474096: U6 spliceosomal RNA [K14280]
122474097: U6 spliceosomal RNA [K14280]
122474098: U6 spliceosomal RNA [K14280]
122474099: U6 spliceosomal RNA [K14280]
122474100: U6 spliceosomal RNA [K14280]
122474101: U6 spliceosomal RNA [K14280]
122474102: U6 spliceosomal RNA [K14280]
122474103: U6 spliceosomal RNA [K14280]
122474105: U6 spliceosomal RNA [K14280]
122474106: U6 spliceosomal RNA [K14280]
122474107: U6 spliceosomal RNA [K14280]
122474108: U6 spliceosomal RNA [K14280]
122474109: U6 spliceosomal RNA [K14280]
122474110: U6 spliceosomal RNA [K14280]
122474111: U6 spliceosomal RNA [K14280]
122474112: U6 spliceosomal RNA [K14280]
122474113: U6 spliceosomal RNA [K14280]
122474114: U6 spliceosomal RNA [K14280]
122474115: U6 spliceosomal RNA [K14280]
122474116: U6 spliceosomal RNA [K14280]
122474117: U6 spliceosomal RNA [K14280]
122474118: U6 spliceosomal RNA [K14280]
122474119: U6 spliceosomal RNA [K14280]
122474120: U6 spliceosomal RNA [K14280]
122474122: U6 spliceosomal RNA [K14280]
122474123: U6 spliceosomal RNA [K14280]
122474124: U6 spliceosomal RNA [K14280]
122474125: U6 spliceosomal RNA [K14280]
122474126: U6 spliceosomal RNA [K14280]
122474127: U6 spliceosomal RNA [K14280]
122474128: U6 spliceosomal RNA [K14280]
122474129: U6 spliceosomal RNA [K14280]
122474130: U6 spliceosomal RNA [K14280]
122474131: U6 spliceosomal RNA [K14280]
122474133: U6 spliceosomal RNA [K14280]
122474134: U6 spliceosomal RNA [K14280]
122474137: U6 spliceosomal RNA [K14280]
122474139: U6 spliceosomal RNA [K14280]
122474140: U6 spliceosomal RNA [K14280]
122474141: U6 spliceosomal RNA [K14280]
122474144: U6 spliceosomal RNA [K14280]
122474146: U6 spliceosomal RNA [K14280]
122474147: U6 spliceosomal RNA [K14280]
122474148: U6 spliceosomal RNA [K14280]
122474149: U6 spliceosomal RNA [K14280]
122474150: U6 spliceosomal RNA [K14280]
122474153: U6 spliceosomal RNA [K14280]
122474154: U6 spliceosomal RNA [K14280]
122474155: U6 spliceosomal RNA [K14280]
122475477: U6 spliceosomal RNA [K14280]
122475478: U6 spliceosomal RNA [K14280]
122475479: U6 spliceosomal RNA [K14280]
122475480: U6 spliceosomal RNA [K14280]
122475481: U6 spliceosomal RNA [K14280]
122475482: U6 spliceosomal RNA [K14280]
122475483: U6 spliceosomal RNA [K14280]
122475484: U6 spliceosomal RNA [K14280]
122475485: U6 spliceosomal RNA [K14280]
122475486: U6 spliceosomal RNA [K14280]
122475487: U6 spliceosomal RNA [K14280]
122475490: U6 spliceosomal RNA [K14280]
122475491: U6 spliceosomal RNA [K14280]
122475492: U6 spliceosomal RNA [K14280]
122475493: U6 spliceosomal RNA [K14280]
122475494: U6 spliceosomal RNA [K14280]
122475497: U6 spliceosomal RNA [K14280]
122475498: U6 spliceosomal RNA [K14280]
122475499: U6 spliceosomal RNA [K14280]
122475500: U6 spliceosomal RNA [K14280]
122475501: U6 spliceosomal RNA [K14280]
122475544: U6 spliceosomal RNA [K14280]
122475545: U6 spliceosomal RNA [K14280]
122475546: U6 spliceosomal RNA [K14280]
122475547: U6 spliceosomal RNA [K14280]
122475548: U6 spliceosomal RNA [K14280]
122475551: U6 spliceosomal RNA [K14280]
122475552: U6 spliceosomal RNA [K14280]
122475553: U6 spliceosomal RNA [K14280]
122475554: U6 spliceosomal RNA [K14280]
122475555: U6 spliceosomal RNA [K14280]
122475556: U6 spliceosomal RNA [K14280]
122475557: U6 spliceosomal RNA [K14280]
122475558: U6 spliceosomal RNA [K14280]
122475559: U6 spliceosomal RNA [K14280]
122475560: U6 spliceosomal RNA [K14280]
122475561: U6 spliceosomal RNA [K14280]
122475562: U6 spliceosomal RNA [K14280]
122475564: U6 spliceosomal RNA [K14280]
122475565: U6 spliceosomal RNA [K14280]
122475566: U6 spliceosomal RNA [K14280]
122475567: U6 spliceosomal RNA [K14280]
122475568: U6 spliceosomal RNA [K14280]
122476625: U6 spliceosomal RNA [K14280]
122476663: U6 spliceosomal RNA [K14280]
122476664: U6 spliceosomal RNA [K14280]
122476665: U6 spliceosomal RNA [K14280]
122476666: U6 spliceosomal RNA [K14280]

Name of this pathway: Spliceosome - Prionailurus bengalensis (leopard cat)
KEGG pathway pbg03040
Class: Genetic Information Processing > Transcription
